Organism: Monilinia fructicola. Proteins placed by automatic annotation (unreviewed entries).

Sub-pathway: chorismate from D-erythrose 4-phosphate and phosphoenolpyruvate
Step 1 of 7: 3-deoxy-7-phosphoheptulonate synthase (EC 2.5.1.54). Genes: EYC84_006482 (A0A5M9K3H7)
  D-erythrose 4-phosphate + phosphoenolpyruvate + H2O = 7-phospho-2-dehydro-3-deoxy-D-arabino-heptonate + phosphate [RHEA:14717]
Step 5 of 7: shikimate kinase (EC 2.7.1.71). Genes: EYC84_009696 (A0A5M9JDG8)
  shikimate + ATP = 3-phosphoshikimate + ADP + H(+) [RHEA:13121]
Step 6 of 7: 3-phosphoshikimate 1-carboxyvinyltransferase (EC 2.5.1.19). Genes: EYC84_009695 (A0A5M9J9G3)
  3-phosphoshikimate + phosphoenolpyruvate = 5-O-(1-carboxyvinyl)-3-phosphoshikimate + phosphate [RHEA:21256]
Step 7 of 7: chorismate synthase (EC 4.2.3.5). Genes: EYC84_005853 (A0A5M9JXT9)
  5-O-(1-carboxyvinyl)-3-phosphoshikimate = chorismate + phosphate [RHEA:21020]

Pathway: chorismate biosynthesis (metabolic intermediate biosynthesis) in Monilinia fructicola.
